F10
Organism: Mus musculus (translated from human by orthology)
Evidence: text mining, prediction, high-throughput screens or automatic expansion of pathway diagrams; not curated as such by hand
Identifier: O88947
Protein name: Coagulation factor X

Text-mined or predicted regulation:
- Pax3 induces transcription of F10 [ExTRI; PMID 11159521]
- Spi1 (Transcription factor PU.1) induces transcription of F10 [ExTRI; PMID 11159521]
- Transcription factors without a cited paper, each regulates transcription of F10: Cebpa, Ctcf, Egr1 [PAZAR, DoRothEA confidence D]; Hhex [ReMap, DoRothEA confidence D]; Myc [ENCODE-proximal]
- Transcription factors without a cited paper, each induces transcription of F10: Sp3 [TFactS, TRRD, DoRothEA confidence D]